Pathway: Styrene degradation - Lysobacter antibioticus ATCC 29479
KEGG pathway laq00643
Organism: Lysobacter antibioticus ATCC 29479 (Prokaryotes > Bacteria > other Gammaproteobacteria > Lysobacter)
The steps and any description are KEGG's general ones. This genome's genes are matched to them by orthology.
Class: Metabolism > Xenobiotics biodegradation and metabolism

Reactions
- Homogentisate => 4-Maleylacetoacetate. Homogentisate + Oxygen <=> 4-Maleylacetoacetate (R02519, EC 1.13.11.5). Catalysed by homogentisate 1,2-dioxygenase: hmgA (GLA29479_2133).
- 4-Maleylacetoacetate <=> 4-Fumarylacetoacetate (R03181, EC 5.2.1.2). Catalysed by maleylacetoacetate isomerase: maiA (GLA29479_2089).
- 4-Fumarylacetoacetate => Fumarate + Acetoacetate. Acetoacetate + Fumarate <=> 4-Fumarylacetoacetate + H2O (R01364, EC 3.7.1.2). Catalysed by fumarylacetoacetate (FAA) hydrolase: GLA29479_2090.
- Acrylamide => Acrylic acid. Acrylic acid + Ammonia <=> Acrylamide + H2O (R05551, EC 3.5.1.4). Catalysed by amidase: GLA29479_3283, pam (GLA29479_3373).
- Phenylacetaldehyde => Phenylacetic acid. Phenylacetaldehyde + NAD+ + H2O <=> Phenylacetic acid + NADH + H+ (R02536, EC 1.2.1.39). Catalysed by phenylacetaldehyde dehydrogenase: GLA29479_346.
- 2-Phenylacetamide => Phenylacetic acid. 2-Phenylacetamide + H2O <=> Phenylacetic acid + Ammonia (R02540, EC 3.5.1.4). Catalysed by amidase: GLA29479_3283, pam.
